# Clade-specific metabolism > Brassicaceae > glucosinolate biosynthesis > methylthioalkylmalate isomerase heterodimer

Organism: Tarenaya hassleriana
Source: MapMan bin assignment (PLAZA 5.0)

Clade-specific metabolism > Brassicaceae > glucosinolate biosynthesis > methylthioalkylmalate isomerase heterodimer > large subunit (2):
THA.LOC104821631, THA.LOC104808742

Clade-specific metabolism > Brassicaceae > glucosinolate biosynthesis > methylthioalkylmalate isomerase heterodimer > small subunit (2):
THA.LOC104803472, THA.LOC104824129

Identifier: 30.1.1.3
Parent bin: Clade-specific metabolism > Brassicaceae > glucosinolate biosynthesis
Child terms with annotated genes: Clade-specific metabolism > Brassicaceae > glucosinolate biosynthesis > methylthioalkylmalate isomerase heterodimer > large subunit (2); Clade-specific metabolism > Brassicaceae > glucosinolate biosynthesis > methylthioalkylmalate isomerase heterodimer > small subunit (2)
